One subsystem of EMBL GEMs Microbacterium hominis NBRC 15708, a genome-scale metabolic model of Microbacterium hominis NBRC 15708: 79 reactions and 44 genes.
The model file names no subsystems; reactions are grouped by the subsystem or pathway that their identifiers have in BiGG, VMH, KEGG or MetaCyc, so a group may be only a fragment of its pathway.

reaction | equation | compartment | EC | gene rule | PMID
Adenosine deaminase | Adenosine + H+ + H2O → Inosine + Ammonium | cytosol | 3.5.4.4 | WP_060960769.1 or WP_060960983.1 | -
Purine-nucleoside phosphorylase (Inosine) | Inosine + Phosphate ⇌ Hypoxanthine + Alpha-D-Ribose 1-phosphate | cytosol | 2.4.2.15 | WP_060960976.1 | -
Hypoxanthine dehydrogenase | H2O + Hypoxanthine + NAD+ → H+ + NADH + Xanthine | cytosol | 1.17.1.4 | WP_061782422.1 or WP_061782434.1 | -
Purine-nucleoside phosphorylase (Xanthosine) | Phosphate + Xanthosine ⇌ Alpha-D-Ribose 1-phosphate + Xanthine | cytosol | 2.4.2.1 | WP_060960976.1 | -
Purine-nucleoside phosphorylase (Adenosine) | Adenosine + Phosphate ⇌ Adenine + Alpha-D-Ribose 1-phosphate | cytosol | 2.4.2.1 | WP_060960976.1 | -
Adenine phosphoribosyltransferase | Adenine + 5-Phospho-alpha-D-ribose 1-diphosphate → AMP + Diphosphate | cytosol | 2.4.2.8 | WP_060960218.1 | -
Purine-nucleoside phosphorylase (Deoxyadenosine) | Deoxyadenosine + Phosphate ⇌ 2-Deoxy-D-ribose 1-phosphate + Adenine | cytosol | 2.4.2.1 | WP_060960976.1 | -
Deoxyuridine phosphorylase | Deoxyuridine + Phosphate ⇌ 2-Deoxy-D-ribose 1-phosphate + Uracil | cytosol | 2.4.2.4 | - | -
Purine-nucleoside phosphorylase (Deoxyguanosine) | Deoxyguanosine + Phosphate ⇌ 2-Deoxy-D-ribose 1-phosphate + Guanine | cytosol | 2.4.2.4 | WP_060960976.1 | -
Purine-nucleoside phosphorylase (Deoxyinosine) | Deoxyinosine + Phosphate ⇌ 2-Deoxy-D-ribose 1-phosphate + Hypoxanthine | cytosol | 2.4.2.4 | WP_060960976.1 | -
Thymidine phosphorylase | Phosphate + Thymidine ⇌ 2-Deoxy-D-ribose 1-phosphate + Thymine | cytosol | 2.4.2.4 | WP_060960984.1 | -
Hypoxanthine phosphoribosyltransferase (Hypoxanthine) | Hypoxanthine + 5-Phospho-alpha-D-ribose 1-diphosphate → IMP + Diphosphate | cytosol | 2.4.2.8 | WP_060960537.1 or WP_060960893.1 | -
Guanine phosphoribosyltransferase | Guanine + 5-Phospho-alpha-D-ribose 1-diphosphate → GMP + Diphosphate | cytosol | 2.4.2.8 | WP_060960537.1 or WP_060960893.1 | -
Guanylate kinase (GMP:ATP) | ATP + GMP ⇌ ADP + GDP | cytosol | 2.7.4.8 | WP_060958613.1 | -
Purine-nucleoside phosphorylase (Guanosine) | Guanosine + Phosphate ⇌ Guanine + Alpha-D-Ribose 1-phosphate | cytosol | 2.4.2.15 | WP_060960976.1 | -
Uracil phosphoribosyltransferase | 5-Phospho-alpha-D-ribose 1-diphosphate + Uracil → Diphosphate + UMP | cytosol | 2.4.2.9 | WP_060958607.1 or WP_060961049.1 | -
UMP kinase | ATP + UMP ⇌ ADP + UDP | cytosol | 2.7.4.4 | WP_060958494.1 or WP_061782525.1 | -
Xanthine dehydrogenase | H2O + NAD+ + Xanthine → H+ + NADH + Urate | cytosol | 1.17.1.4 | WP_061782281.1 or WP_061782422.1 or WP_061782434.1 | -
Xanthine phosphoribosyltransferase | 5-Phospho-alpha-D-ribose 1-diphosphate + Xanthine → Diphosphate + Xanthosine 5'-phosphate | cytosol | 2.4.2.8 | WP_060960893.1 | -
Adenylate kinase | AMP + ATP ⇌ 2 ADP | cytosol | 2.7.4.3 | WP_060960263.1 | -
Adentylate kinase (GTP) | AMP + GTP ⇌ ADP + GDP | cytosol | 2.7.4.4 | WP_060960263.1 | -
Adenylate cyclase | ATP → CAMP + Diphosphate | cytosol | 4.6.1.1 | WP_060959615.1 or WP_082734264.1 | -
3',5'-cyclic-nucleotide phosphodiesterase | CAMP + H2O → AMP + H+ | cytosol | 3.1.4.53 | WP_060959851.1 | -
Ap4A synthetase | 2 ATP + H+ → P1,P4-Bis(5'-adenosyl) tetraphosphate + Diphosphate | cytosol | 2.7.7 | WP_060960545.1 | -
Ap4A hydrolase | P1,P4-Bis(5'-adenosyl) tetraphosphate + H2O → 2 ADP + 2 H+ | cytosol | 3.6.1.41 | - | -
ATP amine hydrolysis (spontaneous) | ATP + H+ + H2O → ITP + Ammonium | cytosol | 3.5.4.18 | none (spontaneous) | -
Adentylate kinase (ITP) | AMP + ITP ⇌ ADP + IDP | cytosol | - | WP_060960263.1 | -
Nucleoside-triphosphatase (ITP) | H2O + ITP → H+ + IDP + Phosphate | cytosol | 3.6.1.5 | WP_061782072.1 | -
Nucleoside triphosphate pyrophosphorylase (itp) | H2O + ITP → H+ + IMP + Diphosphate | cytosol | 3.6.1.8 | WP_060959147.1 | -
Cytidine deaminase | Cytidine + H+ + H2O → Ammonium + Uridine | cytosol | 3.5.4.5 | WP_060960985.1 | -
Uridine kinase (GTP:Uridine) | GTP + Uridine → GDP + H+ + UMP | cytosol | 2.7.1.48 | - | -
Cytidylate kinase (CMP) | ATP + CMP ⇌ ADP + CDP | cytosol | 2.7.4.25 | WP_061782525.1 | -
Nucleoside-diphosphate kinase (ATP:CDP) | ATP + CDP ⇌ ADP + CTP | cytosol | 2.7.4.6 | WP_005053482.1 | -
Nucleoside-triphosphatase (CTP) | CTP + H2O → CDP + H+ + Phosphate | cytosol | 3.6.1.5 | WP_061782072.1 | -
Ribonucleoside-diphosphate reductase (CDP) | CDP + Reduced thioredoxin → DCDP + H2O + Oxidized thioredoxin | cytosol | 1.17.4.1 | WP_060958836.1 or WP_061781796.1 or (WP_005052315.1 and WP_060959404.1) | -
Cytidylate kinase (dCMP) | ATP + DCMP ⇌ ADP + DCDP | cytosol | 2.7.4.25 | WP_061782525.1 | -
Nucleoside-diphosphate kinase (ATP:dCDP) | ATP + DCDP ⇌ ADP + DCTP | cytosol | 2.7.4.6 | WP_005053482.1 | -
DCTP deaminase | DCTP + H+ + H2O → DUTP + Ammonium | cytosol | 3.5.4.13 | WP_061782197.1 | -
DUTP diphosphatase | DUTP + H2O → DUMP + H+ + Diphosphate | cytosol | 3.6.1.23 | WP_082734148.1 | -
Thymidylate synthase | DUMP + 5,10-Methylenetetrahydrofolate → 7,8-Dihydrofolate + DTMP | cytosol | 2.1.1.45 | WP_061782075.1 or WP_082734144.1 | -
DTMP kinase | ATP + DTMP ⇌ ADP + DTDP | cytosol | 2.7.4.9 | WP_061782570.1 | -
Nucleoside-diphosphate kinase (ATP:dTDP) | ATP + DTDP ⇌ ADP + DTTP | cytosol | 2.7.4.6 | WP_005053482.1 | -
Nucleoside triphosphate pyrophosphorylase (dttp) | DTTP + H2O → DTMP + H+ + Diphosphate | cytosol | 3.6.1.19 | WP_060959805.1 | -
Uridylate kinase (dUMP) | ATP + DUMP ⇌ ADP + DUDP | cytosol | 2.7.4.9 | WP_061782570.1 | -
Nucleoside-diphosphate kinase (ATP:dUDP) | ATP + DUDP ⇌ ADP + DUTP | cytosol | 2.7.4.6 | WP_005053482.1 | -
Nucleoside triphosphate pyrophosphorylase (dctp) | DCTP + H2O → DCMP + H+ + Diphosphate | cytosol | 3.6.1.65 | WP_060959805.1 or WP_060959917.1 or WP_060960134.1 | -
Nucleoside triphosphate pyrophosphorylase (ctp) | CTP + H2O → CMP + H+ + Diphosphate | cytosol | 3.6.1.8 | WP_060959805.1 or WP_060959917.1 or WP_060960134.1 | -
Ribonucleoside triphosphate reductase  CTP | CTP + Reduced thioredoxin → DCTP + H2O + Oxidized thioredoxin | cytosol | 1.17.4.2 | WP_060960694.1 | -
Deoxyadenosine deaminase | Deoxyadenosine + H+ + H2O → Deoxyinosine + Ammonium | cytosol | 3.5.4.4 | WP_060960769.1 | -
Deoxyuridine kinase (ATP:Deoxyuridine) | ATP + Deoxyuridine → ADP + DUMP + H+ | cytosol | 2.7.1.21 | WP_060958317.1 | -
GTP diphosphohydrolase | GTP + 2 H2O → GMP + 2 H+ + 2 Phosphate | cytosol | 3.6.1.5 | WP_060959590.1 | -
GTP amine hydrolysis (spontaneous) | GTP + H+ + H2O → Ammonium + XTP | cytosol | - | none (spontaneous) | -
Nucleoside triphosphate pyrophosphorylase (xtp) | H2O + XTP → H+ + Diphosphate + Xanthosine 5'-phosphate | cytosol | 3.6.1.66 | WP_060959147.1 | -
Guanylate cyclase | GTP → 3',5'-Cyclic GMP + Diphosphate | cytosol | 4.6.1.2 | WP_060959615.1 or WP_082734264.1 | -
3',5'-cyclic-nucleotide phosphodiesterase | 3',5'-Cyclic GMP + H2O → GMP + H+ | cytosol | 3.1.4.35 | WP_060959851.1 | -
Nucleoside-diphosphate kinase (ATP:GDP) | ATP + GDP ⇌ ADP + GTP | cytosol | 2.7.4.6 | WP_005053482.1 | -
Nucleoside-diphosphate kinase (ATP:UDP) | ATP + UDP ⇌ ADP + UTP | cytosol | 2.7.4.6 | WP_005053482.1 | -
Nucleoside triphosphate pyrophosphorylase (utp) | H2O + UTP → H+ + Diphosphate + UMP | cytosol | 3.6.1.8 | WP_060959805.1 | -
Ribonucleoside triphosphate reductase  UTP | Reduced thioredoxin + UTP → DUTP + H2O + Oxidized thioredoxin | cytosol | 1.17.4.2 | WP_060960694.1 | -
Nicotinate-nucleotide adenylyltransferase | ATP + H+ + Nicotinate D-ribonucleotide ⇌ Deamino-NAD+ + Diphosphate | cytosol | 2.7.7.18 | WP_060958561.1 | -
5'-nucleotidase (UMP) | H2O + UMP → Phosphate + Uridine | periplasm | 3.1.3.5 | WP_061781777.1 | -
Nucleoside-triphosphatase (GTP) | GTP + H2O → GDP + H+ + Phosphate | cytosol | 3.6.5.6 | WP_061782072.1 | -
Nucleoside triphosphate pyrophosphorylase (gtp) | GTP + H2O → GMP + H+ + Diphosphate | cytosol | 3.6.1.8 | WP_060959805.1 | -
Nucleoside triphosphate pyrophosphorylase (atp) | ATP + H2O → AMP + H+ + Diphosphate | cytosol | 3.6.1.8 | WP_060959805.1 | -
Nucleoside triphosphate tripolyhydrolase | GTP + H2O → Guanosine + Inorganic triphosphate | cytosol | - | WP_060958932.1 | -
Guanosine kinase | ATP + Guanosine → ADP + GMP + H+ | cytosol | 2.7.1.73 | - | -
Ribonucleoside-diphosphate reductase (ADP) | ADP + Reduced thioredoxin → DADP + H2O + Oxidized thioredoxin | cytosol | 1.17.4.1 | WP_060958836.1 or WP_061781796.1 | -
Deoxyadenylate kinase | ATP + DAMP ⇌ ADP + DADP | cytosol | 2.7.4.3 | WP_060960818.1 | -
Nucleoside-diphosphate kinase (ATP:dADP) | ATP + DADP ⇌ ADP + DATP | cytosol | 2.7.4.6 | WP_005053482.1 | -
Nucleoside triphosphate pyrophosphorylase (datp) | DATP + H2O → DAMP + H+ + Diphosphate | cytosol | 3.6.1.19 | WP_060958740.1 or WP_060959805.1 | -
Ribonucleoside-diphosphate reductase (GDP) | GDP + Reduced thioredoxin → DGDP + H2O + Oxidized thioredoxin | cytosol | 1.17.4.1 | WP_060958836.1 or WP_061781796.1 or (WP_005052315.1 and WP_060959404.1) | -
Deoxyguanylate kinase (dGMP:ATP) | ATP + DGMP ⇌ ADP + DGDP | cytosol | 2.7.4.8 | WP_060958613.1 | -
Nucleoside-diphosphate kinase (ATP:dGDP) | ATP + DGDP ⇌ ADP + DGTP | cytosol | 2.7.4.6 | WP_005053482.1 | -
Nucleoside triphosphate pyrophosphorylase (dgtp) | DGTP + H2O → DGMP + H+ + Diphosphate | cytosol | 3.6.1.19 | WP_060959805.1 | -
Nucleoside triphosphate tripolyhydrolase | DGTP + H2O → Deoxyguanosine + Inorganic triphosphate | cytosol | 3.1.5.1 | WP_060958932.1 | -
Ribonucleoside-diphosphate reductase (UDP) | Reduced thioredoxin + UDP → DUDP + H2O + Oxidized thioredoxin | cytosol | 1.17.4.1 | WP_060958836.1 or WP_061781796.1 | -
Ribonucleoside triphosphate reductase  ATP | ATP + Reduced thioredoxin → DATP + H2O + Oxidized thioredoxin | cytosol | 1.17.4.2 | WP_060960694.1 | -
Ribonucleoside triphosphate reductase  GTP | GTP + Reduced thioredoxin → DGTP + H2O + Oxidized thioredoxin | cytosol | 1.17.4.2 | WP_060960694.1 | -
Thymidine kinase (ATP:thymidine) | ATP + Thymidine → ADP + DTMP + H+ | cytosol | 2.7.1.21 | WP_060958317.1 | -

Subsystem: Nucleotide Salvage Pathway